MapMan bin: Protein translocation > chloroplast > outer envelope TOC translocation system > regulatory kinase (KOG1)
Species: Gossypium hirsutum
Database: MapMan bin assignment (PLAZA 5.0)
Identifier: 23.1.2.6
Parent bin: Protein translocation > chloroplast > outer envelope TOC translocation system

Genes assigned to this bin (4):
- Gohir.A05G055500
- Gohir.A06G185000
- Gohir.D05G057600
- Gohir.D06G191800
